Pathway: Phosphatidylinositol signaling system - Monomorium pharaonis (pharaoh ant)
KEGG pathway mpha04070
Organism: Monomorium pharaonis (pharaoh ant) (Eukaryotes > Animals > Insects > Hymenoptera)
Projected from a reference pathway through KEGG orthologs, so not all of it need apply to this organism.
Class: Environmental Information Processing > Signal transduction

Reactions
  1D-myo-Inositol 3-phosphate => myo-Inositol. 1D-myo-Inositol 3-phosphate + H2O <=> myo-Inositol + Orthophosphate (R01187, EC 3.1.3.25). Catalysed by myo-inositol-1(or 4)-monophosphatase: 105831043, 105836732, 105836733, 105836734.
  myo-Inositol + CDP-diacylglycerol => 1-Phosphatidyl-D-myo-inositol. CDP-diacylglycerol + myo-Inositol <=> CMP + 1-Phosphatidyl-D-myo-inositol (R01802, EC 2.7.8.11). Catalysed by CDP-diacylglycerol--inositol 3-phosphatidyltransferase: Pis (105840568).
  1-Phosphatidyl-D-myo-inositol => 1,2-Diacyl-sn-glycerol + Inositol 1-phosphate. 1-Phosphatidyl-D-myo-inositol + H2O <=> Inositol 1-phosphate + 1,2-Diacyl-sn-glycerol (R03332, EC 3.1.4.11). Catalysed by phosphatidylinositol phospholipase C, gamma-1: sl (105833149); phosphatidylinositol phospholipase C, beta: Plc21C (105828203), 105830935, 105840064; phosphatidylinositol phospholipase C, epsilon: 105829082.
  Inositol 1-phosphate => myo-Inositol. Inositol 1-phosphate + H2O <=> myo-Inositol + Orthophosphate (R01185, EC 3.1.3.25). Catalysed by myo-inositol-1(or 4)-monophosphatase: 105831043, 105836732, 105836733, 105836734.
  1,2-Diacyl-sn-glycerol => Phosphatidate. ATP + 1,2-Diacyl-sn-glycerol <=> ADP + Phosphatidate (R02240, EC 2.7.1.107). Catalysed by diacylglycerol kinase (ATP): 105829137, 105832020, Dgkepsilon (105833701), Dgk (105834565), rdgA (105837153).
  Phosphatidate => CDP-diacylglycerol. CTP + Phosphatidate <=> Diphosphate + CDP-diacylglycerol (R01799, EC 2.7.7.41). Catalysed by phosphatidate cytidylyltransferase: Cds (105835217).
  1-Phosphatidyl-D-myo-inositol => 1-Phosphatidyl-1D-myo-inositol 4-phosphate. ATP + 1-Phosphatidyl-D-myo-inositol <=> ADP + 1-Phosphatidyl-1D-myo-inositol 4-phosphate (R03361, EC 2.7.1.67). Catalysed by phosphatidylinositol 4-kinase A: Pi4KIIIalpha (105837191); phosphatidylinositol 4-kinase type 2: Pi4KIIalpha (105832516); phosphatidylinositol 4-kinase B: fwd (105830240).
  1-Phosphatidyl-1D-myo-inositol 4-phosphate => 1-Phosphatidyl-D-myo-inositol 4,5-bisphosphate. ATP + 1-Phosphatidyl-1D-myo-inositol 4-phosphate <=> ADP + 1-Phosphatidyl-D-myo-inositol 4,5-bisphosphate (R03469, EC 2.7.1.68). Catalysed by 1-phosphatidylinositol-4-phosphate 5-kinase: PIP5K59B (105830792).
  1-Phosphatidyl-D-myo-inositol 4,5-bisphosphate => D-myo-Inositol 1,4,5-trisphosphate + 1,2-Diacyl-sn-glycerol. 1-Phosphatidyl-D-myo-inositol 4,5-bisphosphate + H2O <=> D-myo-Inositol 1,4,5-trisphosphate + 1,2-Diacyl-sn-glycerol (R03435, EC 3.1.4.11). Catalysed by phosphatidylinositol phospholipase C, gamma-1: sl; phosphatidylinositol phospholipase C, beta: Plc21C, 105830935, 105840064; phosphatidylinositol phospholipase C, epsilon: 105829082.
  D-myo-Inositol 1,4,5-trisphosphate => 1D-myo-Inositol 1,4-bisphosphate. D-myo-Inositol 1,4,5-trisphosphate + H2O <=> 1D-myo-Inositol 1,4-bisphosphate + Orthophosphate (R03394, EC 3.1.3.56). Catalysed by inositol polyphosphate 5-phosphatase INPP5A: 5PtaseI (105837420).
  1D-myo-Inositol 1,4-bisphosphate => myo-Inositol 4-phosphate. 1D-myo-Inositol 1,3,4-trisphosphate + H2O <=> D-myo-Inositol 3,4-bisphosphate + Orthophosphate (R03427, EC 3.1.3.57). Catalysed by inositol polyphosphate 1-phosphatase: Ipp (105830074).
  myo-Inositol 4-phosphate => myo-Inositol. myo-Inositol 4-phosphate + H2O <=> myo-Inositol + Orthophosphate (R01186, EC 3.1.3.25). Catalysed by myo-inositol-1(or 4)-monophosphatase: 105831043, 105836732, 105836733, 105836734.
  D-myo-Inositol 1,4,5-trisphosphate => 1D-myo-Inositol 1,3,4,5-tetrakisphosphate. ATP + D-myo-Inositol 1,4,5-trisphosphate <=> ADP + 1D-myo-Inositol 1,3,4,5-tetrakisphosphate (R03433, EC 2.7.1.127). Catalysed by 1D-myo-inositol-triphosphate 3-kinase: IP3K1 (105838819).
  1D-myo-Inositol 1,3,4,5-tetrakisphosphate => 1D-myo-Inositol 1,3,4-trisphosphate. 1D-myo-Inositol 1,3,4,5-tetrakisphosphate + H2O <=> 1D-myo-Inositol 1,3,4-trisphosphate + Orthophosphate (R03430, EC 3.1.3.56). Catalysed by inositol polyphosphate 5-phosphatase INPP5A: 5PtaseI.
  1D-myo-Inositol 1,3,4-trisphosphate => D-myo-Inositol 3,4-bisphosphate. 1D-myo-Inositol 1,4-bisphosphate + H2O <=> myo-Inositol 4-phosphate + Orthophosphate (R03393, EC 3.1.3.57). Catalysed by inositol polyphosphate 1-phosphatase: Ipp.
  1D-myo-Inositol 1,3,4-trisphosphate => 1D-myo-Inositol 1,3,4,6-tetrakisphosphate. ATP + 1D-myo-Inositol 1,3,4-trisphosphate <=> ADP + 1D-myo-Inositol 1,3,4,6-tetrakisphosphate (R03429, EC 2.7.1.159). Catalysed by inositol-1,3,4-trisphosphate 5/6-kinase / inositol-tetrakisphosphate 1-kinase: 105840617.
  1D-myo-Inositol 1,3,4,6-tetrakisphosphate => 1D-myo-Inositol 1,3,4,5,6-pentakisphosphate. ATP + 1D-myo-Inositol 1,3,4,6-tetrakisphosphate <=> ADP + 1D-myo-Inositol 1,3,4,5,6-pentakisphosphate (R03478, EC 2.7.1.140). Catalysed by inositol-polyphosphate multikinase: 105829000.
  1D-myo-Inositol 1,3,4,5,6-pentakisphosphate => Phytic acid. Phytic acid + ADP <=> 1D-myo-Inositol 1,3,4,5,6-pentakisphosphate + ATP (R05202, EC 2.7.1.158). Catalysed by inositol-pentakisphosphate 2-kinase: Ipk1 (105833078).
  Phytic acid => 1-Diphosinositol pentakisphosphate. ATP + Phytic acid <=> ADP + 1-Diphosinositol pentakisphosphate (R05799, EC 2.7.4.24). Catalysed by inositol-hexakisphosphate/diphosphoinositol-pentakisphosphate 1-kinase: l(1)G0196 (105831428).
  5-PP-InsP5 => 1D-myo-Inositol 1,5-bis(diphosphate) 2,3,4,6-tetrakisphosphate. ATP + 5-PP-InsP5 <=> ADP + 1D-myo-Inositol 1,5-bis(diphosphate) 2,3,4,6-tetrakisphosphate (R08964, EC 2.7.4.24). Catalysed by inositol-hexakisphosphate/diphosphoinositol-pentakisphosphate 1-kinase: l(1)G0196.
  1D-myo-Inositol 1,3,4,5-tetrakisphosphate => 1D-myo-Inositol 1,3,4,5,6-pentakisphosphate. ATP + 1D-myo-Inositol 1,3,4,5-tetrakisphosphate <=> ADP + 1D-myo-Inositol 1,3,4,5,6-pentakisphosphate (R10953, EC 2.7.1.151). Catalysed by inositol-polyphosphate multikinase: 105829000.
  D-myo-Inositol 1,4,5-trisphosphate => 1D-myo-Inositol 1,4,5,6-tetrakisphosphate. ATP + D-myo-Inositol 1,4,5-trisphosphate <=> ADP + 1D-myo-Inositol 1,4,5,6-tetrakisphosphate (R05800, EC 2.7.1.151). Catalysed by inositol-polyphosphate multikinase: 105829000.
  1D-myo-Inositol 1,4,5,6-tetrakisphosphate => 1D-myo-Inositol 1,3,4,5,6-pentakisphosphate. ATP + 1D-myo-Inositol 1,4,5,6-tetrakisphosphate <=> ADP + 1D-myo-Inositol 1,3,4,5,6-pentakisphosphate (R05801, EC 2.7.1.151). Catalysed by inositol-polyphosphate multikinase: 105829000.
  1-Phosphatidyl-D-myo-inositol 4,5-bisphosphate => 1-Phosphatidyl-1D-myo-inositol 4-phosphate. 1-Phosphatidyl-D-myo-inositol 4,5-bisphosphate + H2O <=> 1-Phosphatidyl-1D-myo-inositol 4-phosphate + Orthophosphate (R04404, EC 3.1.3.36). Catalysed by inositol polyphosphate 5-phosphatase INPP5B/F: Ocrl (105828885); inositol polyphosphate 5-phosphatase INPP5E: INPP5E (105833739); synaptojanin: Synj (105835932).
  1-Phosphatidyl-1D-myo-inositol 4-phosphate => 1-Phosphatidyl-1D-myo-inositol 3,4-bisphosphate. ATP + 1-Phosphatidyl-1D-myo-inositol 4-phosphate <=> ADP + 1-Phosphatidyl-1D-myo-inositol 3,4-bisphosphate (R05795, EC 2.7.1.154). Catalysed by phosphatidylinositol-4-phosphate 3-kinase: Pi3K68D (105829544); phosphoinositide-3-kinase regulatory subunit alpha/beta/delta: Pi3K21B (105831984).
  1-Phosphatidyl-1D-myo-inositol 3-phosphate => 1-Phosphatidyl-D-myo-inositol. 1-Phosphatidyl-1D-myo-inositol 3-phosphate + H2O <=> 1-Phosphatidyl-D-myo-inositol + Orthophosphate (R03363, EC 3.1.3.67). Catalysed by phosphatidylinositol-3,4,5-trisphosphate 3-phosphatase and dual-specificity protein phosphatase PTEN: Pten (105835031).
  1-Phosphatidyl-D-myo-inositol => 1-Phosphatidyl-1D-myo-inositol 3-phosphate. ATP + 1-Phosphatidyl-D-myo-inositol <=> ADP + 1-Phosphatidyl-1D-myo-inositol 3-phosphate (R03362, EC 2.7.1.137, 2.7.1.154). Catalysed by phosphatidylinositol 3-kinase: Pi3K59F (105829108); phosphatidylinositol-4-phosphate 3-kinase: Pi3K68D; phosphoinositide-3-kinase regulatory subunit alpha/beta/delta: Pi3K21B.
  1-Phosphatidyl-1D-myo-inositol 3-phosphate => 1-Phosphatidyl-1D-myo-inositol 3,5-bisphosphate. ATP + 1-Phosphatidyl-1D-myo-inositol 3-phosphate <=> ADP + 1-Phosphatidyl-1D-myo-inositol 3,5-bisphosphate (R05802, EC 2.7.1.150). Catalysed by 1-phosphatidylinositol-3-phosphate 5-kinase: fab1 (105838418).
  1-Phosphatidyl-1D-myo-inositol 3,5-bisphosphate => 1-Phosphatidyl-1D-myo-inositol 5-phosphate. 1-Phosphatidyl-1D-myo-inositol 3,5-bisphosphate + H2O <=> 1-Phosphatidyl-1D-myo-inositol 5-phosphate + Orthophosphate (R10928, EC 3.1.3.95). Catalysed by myotubularin-related protein 1/2: mtm (105840045); myotubularin-related protein 3/4: 105831889; myotubularin-related protein 6/7/8: Mtmr6 (105835513); myotubularin-related protein 14: EDTP (105834376).
  1-Phosphatidyl-1D-myo-inositol 5-phosphate => 1-Phosphatidyl-D-myo-inositol 4,5-bisphosphate. ATP + 1-Phosphatidyl-1D-myo-inositol 5-phosphate <=> ADP + 1-Phosphatidyl-D-myo-inositol 4,5-bisphosphate (R05803, EC 2.7.1.149). Catalysed by 1-phosphatidylinositol-5-phosphate 4-kinase: PIP4K (105837822).
  1-Phosphatidyl-D-myo-inositol 4,5-bisphosphate => Phosphatidylinositol-3,4,5-trisphosphate. ATP + 1-Phosphatidyl-D-myo-inositol 4,5-bisphosphate <=> ADP + Phosphatidylinositol-3,4,5-trisphosphate (R04545, EC 2.7.1.153). Catalysed by phosphatidylinositol-4,5-bisphosphate 3-kinase catalytic subunit alpha/beta/delta: Pi3K92E (105830851); phosphoinositide-3-kinase regulatory subunit alpha/beta/delta: Pi3K21B.
  Phosphatidylinositol-3,4,5-trisphosphate => 1-Phosphatidyl-D-myo-inositol 4,5-bisphosphate. Phosphatidylinositol-3,4,5-trisphosphate + H2O <=> 1-Phosphatidyl-D-myo-inositol 4,5-bisphosphate + Orthophosphate (R04513, EC 3.1.3.67). Catalysed by phosphatidylinositol-3,4,5-trisphosphate 3-phosphatase and dual-specificity protein phosphatase PTEN: Pten.
  1-Phosphatidyl-D-myo-inositol 4,5-bisphosphate => 1-Phosphatidyl-1D-myo-inositol 5-phosphate. 1-Phosphatidyl-D-myo-inositol 4,5-bisphosphate + H2O <=> 1-Phosphatidyl-1D-myo-inositol 5-phosphate + Orthophosphate (R08981, EC 3.1.3.78). Catalysed by phosphatidylinositol-4,5-bisphosphate 4-phosphatase: 105839704.
  Phosphatidylinositol-3,4,5-trisphosphate => 1-Phosphatidyl-1D-myo-inositol 3,4-bisphosphate. Phosphatidylinositol-3,4,5-trisphosphate + H2O <=> 1-Phosphatidyl-1D-myo-inositol 3,4-bisphosphate + Orthophosphate (R09827, EC 3.1.3.36). Catalysed by inositol polyphosphate 5-phosphatase INPP5B/F: Ocrl; inositol polyphosphate 5-phosphatase INPP5E: INPP5E; synaptojanin: Synj.
  1-Phosphatidyl-1D-myo-inositol 4-phosphate => 1,2-Diacyl-sn-glycerol + 1D-myo-Inositol 1,4-bisphosphate. 1-Phosphatidyl-1D-myo-inositol 4-phosphate + H2O <=> 1D-myo-Inositol 1,4-bisphosphate + 1,2-Diacyl-sn-glycerol (R10952, EC 3.1.4.11). Catalysed by phosphatidylinositol phospholipase C, gamma-1: sl; phosphatidylinositol phospholipase C, beta: Plc21C, 105830935, 105840064; phosphatidylinositol phospholipase C, epsilon: 105829082.
  1-Phosphatidyl-1D-myo-inositol 4-phosphate => 1-Phosphatidyl-D-myo-inositol. 1-Phosphatidyl-1D-myo-inositol 4-phosphate + H2O <=> 1-Phosphatidyl-D-myo-inositol + Orthophosphate (R11680, EC 3.1.3.-). Catalysed by phosphatidylinositol 4-phosphatase: 105835144, 118648104; phosphatidylinositol 4-phosphatase: sp3 (105831755).
  1-Phosphatidyl-D-myo-inositol => 1-Phosphatidyl-1D-myo-inositol 5-phosphate. ATP + 1-Phosphatidyl-D-myo-inositol <=> ADP + 1-Phosphatidyl-1D-myo-inositol 5-phosphate (R10951, EC 2.7.1.150). Catalysed by 1-phosphatidylinositol-3-phosphate 5-kinase: fab1.

Other genes on the map
  105832750: putative inositol monophosphatase 3 isoform X2 [K15759; EC 3.1.3.7]
  Itpr (105835203): inositol 1,4,5-trisphosphate receptor isoform X1 [K04958]
  Pkc53E (105833362): protein kinase C, brain isozyme isoform X1 [K02677; EC 2.7.11.13]
  105832394: calmodulin-beta isoform X1 [K02183]
  105834648: calmodulin [K02183]
  105837681: calmodulin-like protein 4 [K02183]
